L-methionine biosynthesis via de novo pathway in Pseudarthrobacter psychrotolerans

Class: Amino-acid biosynthesis. Proteins placed by automatic annotation (unreviewed entries).

Sub-pathway: L-homocysteine from O-succinyl-L-homoserine
Step 1 of 1. Genes: metZ (GU243_14830, A0A6P1NNX3)
  O-succinyl-L-homoserine + hydrogen sulfide = L-homocysteine + succinate [RHEA:27826]

Sub-pathway: L-homoserine from L-aspartate
Step 1 of 3: aspartate kinase (EC 2.7.2.4). Genes: GU243_19140 (A0A6P1NQW3)
  L-aspartate + ATP = 4-phospho-L-aspartate + ADP [RHEA:23776]
Step 3 of 3: homoserine dehydrogenase (EC 1.1.1.3). Genes: GU243_05265 (A0A6P1NI79), GU243_07130 (A0A6P1NJN3)
  L-homoserine + NAD(+) = L-aspartate 4-semialdehyde + NADH + H(+) [RHEA:15757]
  L-homoserine + NADP(+) = L-aspartate 4-semialdehyde + NADPH + H(+) [RHEA:15761]

Sub-pathway: L-methionine from L-homocysteine (MetE route)
Step 1 of 1: 5-methyltetrahydropteroyltriglutamate--homocysteine S-methyltransferase (EC 2.1.1.14). Genes: metE (GU243_05750, A0A6P1NJ00)
  5-methyltetrahydropteroyltri-L-glutamate + L-homocysteine = tetrahydropteroyltri-L-glutamate + L-methionine [RHEA:21196]

Sub-pathway: O-acetyl-L-homoserine from L-homoserine
Step 1 of 1: homoserine O-acetyltransferase (EC 2.3.1.31). Genes: metXA (GU243_23125, A0A6P1NP61)
  L-homoserine + acetyl-CoA = O-acetyl-L-homoserine + CoA [RHEA:13701]
